Cysteine Metabolism in Paracoccus tibetensis CGMCC 1 8925
Subsystem of EMBL GEMs Paracoccus tibetensis CGMCC 1 8925, a genome-scale metabolic model of Paracoccus tibetensis CGMCC 1 8925. It holds 10 reactions and 14 genes.
The model file names no subsystems; reactions are grouped by the subsystem or pathway that their identifiers have in BiGG, VMH, KEGG or MetaCyc, so a group may be only a fragment of its pathway.

1. Alanyl aminopeptidase (cys-gly) (AMPTASECG), EC 3.4.13.18
   Cys-Gly + H2O -> L-Cysteine + Glycine  (cytosol)
   Genes: WP_090741222.1 or WP_090742679.1 or WP_090745109.1

2. Cysteine synthase  Thiosulfate (AHSERL4), EC 2.5.1.47, 2.5.1.49, 4.2.99.8
   O-Acetyl-L-serine + Reduced thioredoxin + Thiosulfate <-> Acetate + L-Cysteine + H+ + Sulfite + Oxidized thioredoxin  (cytosol)

3. Sulfate adenyltransferase (SADT2), EC 2.7.7.4
   ATP + GTP + H2O + Sulfate -> Adenosine 5'-phosphosulfate + GDP + Phosphate + Diphosphate  (cytosol)
   Genes: WP_090745876.1

4. Adenylyl-sulfate kinase (ADSK), EC 2.7.1.25
   Adenosine 5'-phosphosulfate + ATP -> ADP + H+ + 3'-Phosphoadenylyl sulfate  (cytosol)
   Genes: WP_090740665.1

5. Phosphoadenylyl-sulfate reductase (thioredoxin) (PAPSR), EC 1.8.4.8
   3'-Phosphoadenylyl sulfate + Reduced thioredoxin -> 2 H+ + Adenosine 3',5'-bisphosphate + Sulfite + Oxidized thioredoxin  (cytosol)
   Genes: WP_090740802.1 or WP_090740980.1 or WP_090746200.1

6. 3',5'-bisphosphate nucleotidase (BPNT), EC 3.1.3.7
   H2O + Adenosine 3',5'-bisphosphate -> AMP + Phosphate  (cytosol)
   Genes: WP_090740936.1

7. Phosphoadenylyl-sulfate reductase (glutaredoxin) (PAPSR2), EC 1.8.4.8
   Glutaredoxin (reduced) + 3'-Phosphoadenylyl sulfate -> Glutaredoxin (oxidized) + 2 H+ + Adenosine 3',5'-bisphosphate + Sulfite  (cytosol)
   Genes: WP_090742355.1

8. Serine O-acetyltransferase (SERAT), EC 2.3.1.30
   Acetyl-CoA + L-Serine <-> O-Acetyl-L-serine + CoA  (cytosol)
   Genes: WP_090743290.1

9. Cysteine synthase (CYSS), EC 2.5.1.65
   O-Acetyl-L-serine + Hydrogen sulfide -> Acetate + L-Cysteine + H+  (cytosol)
   Genes: WP_090741770.1 or WP_090743871.1

10. O-acetyl-L-serine sulfhydrylase (SLCYSS), EC 2.5.1.47
   O-Acetyl-L-serine + Thiosulfate -> Acetate + S-Sulfo-L-cysteine  (cytosol)
   Genes: WP_090745667.1

Genes: WP_090740665.1, WP_090741222.1, WP_090742679.1, WP_090745109.1, WP_090740936.1, WP_090741770.1, WP_090743871.1, WP_090740802.1, WP_090740980.1, WP_090746200.1, WP_090742355.1, WP_090745876.1, WP_090743290.1, WP_090745667.1